Cell cycle organisation > DNA replication > preinitiation > origin recognition complex > component ORC6
Lotus japonicus, MapMan bin assignment (PLAZA 5.0)

Identifier: 13.2.1.1.6
Parent bin: Cell cycle organisation > DNA replication > preinitiation > origin recognition complex

Genes assigned to this bin (1):
- Lj2g0007835
